L-methionine biosynthesis via salvage pathway in Pengzhenrongella frigida

Class: Amino-acid biosynthesis. Proteins placed by automatic annotation (unreviewed entries).

Other members. Genes: mtnN (EUA98_08950, A0A4Q5N5L8)
